GDP-L-fucose biosynthesis via de novo pathway in Aegilops tauschii subsp. strangulata

Class: Nucleotide-sugar biosynthesis. Proteins placed by automatic annotation (unreviewed entries).

Sub-pathway: GDP-L-fucose from GDP-alpha-D-mannose
Step 2 of 2: GDP-L-fucose synthase (EC 1.1.1.271). Genes: AET7Gv21230800 (A0A453T402)
  GDP-beta-L-fucose + NADP(+) = GDP-4-dehydro-alpha-D-rhamnose + NADPH + H(+) [RHEA:18885]
